Molybdopterin biosynthesis in Jiangella asiatica

Class: Cofactor biosynthesis. Proteins placed by automatic annotation (unreviewed entries).

Member: molybdopterin molybdotransferase (EC 2.10.1.1). Genes: E1269_29765 (A0A4R5CIP6)
  adenylyl-molybdopterin + molybdate = Mo-molybdopterin + AMP + H(+) [RHEA:35047]
Member: GTP 3',8-cyclase (EC 4.1.99.22). Genes: moaA (E1269_30405, A0A4R5CC02)
  GTP + AH2 + S-adenosyl-L-methionine = (8S)-3',8-cyclo-7,8-dihydroguanosine 5'-triphosphate + 5'-deoxyadenosine + L-methionine + A + H(+) [RHEA:49576]
Other members. Genes: moaC (E1269_29770, A0A4R5CBD1), E1269_29775 (A0A4R5CG35)
